Organism: Phyllostachys edulis
Source: MapMan bin assignment (PLAZA 5.0)

Catalytic component CNX6 (1):
PH02Gene14336

Sulfur carrier component CNX7 (2):
PH02Gene09365, PH02Gene33757

MapMan bin: Coenzyme metabolism > molybdenum cofactor biosynthesis > molybdopterin biosynthesis > molybdopterin synthase complex
Identifier: 7.1.2.2
Parent bin: Coenzyme metabolism > molybdenum cofactor biosynthesis > molybdopterin biosynthesis
Child terms with annotated genes: Coenzyme metabolism > molybdenum cofactor biosynthesis > molybdopterin biosynthesis > molybdopterin synthase complex > catalytic component CNX6 (1); Coenzyme metabolism > molybdenum cofactor biosynthesis > molybdopterin biosynthesis > molybdopterin synthase complex > sulfur carrier component CNX7 (2)
